Pcdhb8
Organism: Mus musculus (translated from human by orthology)
Identifier: Q91XZ2
Protein name: Protocadherin beta-8

Regulation collected from pathway and interaction resources:
Pcdhb8 (Protocadherin beta-8) acts on Pcdhb8 [CellChatDB; PMID 32694982, 35253643]